# Protein biosynthesis > organelle machinery > mitochondrial ribosome > large ribosomal subunit proteome > component mtRPL13

Organism: Musa acuminata
Source: MapMan bin assignment (PLAZA 5.0)

Genes assigned to this bin (1):
- Ma10_g08790

Identifier: 17.7.1.1.12
Parent bin: Protein biosynthesis > organelle machinery > mitochondrial ribosome > large ribosomal subunit proteome
